MapMan bin: Chromatin organisation > chromatin structure > structure modulation
Species: Triticum dicoccoides
Database: MapMan bin assignment (PLAZA 5.0)
Identifier: 12.1.4
Parent bin: Chromatin organisation > chromatin structure
Child terms with annotated genes: Chromatin organisation > chromatin structure > structure modulation > regulatory factor (DEK) (5)

Chromatin organisation > chromatin structure > structure modulation > regulatory factor (DEK) (5):
LOC119295813, LOC119285637, TRIDC3AG061860, LOC119266709, TRIDC3BG069380
